Pathway: Ether lipid metabolism - Limnobacter profundi
KEGG pathway limn00565
Organism: Limnobacter profundi (Prokaryotes > Bacteria > Betaproteobacteria > Limnobacter)
The steps and any description are KEGG's general ones. This genome's genes are matched to them by orthology.
Class: Metabolism > Lipid metabolism

[Reactions]
- O-1-Alk-1-enyl-2-acyl-sn-glycero-3-phosphoethanolamine => 1-(1-Alkenyl)-sn-glycero-3-phosphoethanolamine. O-1-Alk-1-enyl-2-acyl-sn-glycero-3-phosphoethanolamine + H2O <=> 1-(1-Alkenyl)-sn-glycero-3-phosphoethanolamine + Carboxylate (R07379, EC 3.1.1.4). Catalysed by phospholipase A1/A2: HKT17_01505.
- 1-Radyl-2-acyl-sn-glycero-3-phosphocholine => 1-Organyl-2-lyso-sn-glycero-3-phosphocholine. 1-Radyl-2-acyl-sn-glycero-3-phosphocholine + H2O <=> 1-Organyl-2-lyso-sn-glycero-3-phosphocholine + Carboxylate (R07387, EC 3.1.1.4). Catalysed by phospholipase A1/A2: HKT17_01505.
